# Sedoheptulose Bisphosphate Bypass (SMP0487437)

Organism: Prevotella loescheii DSM 19665 = JCM 12249 = ATCC 15930
Category: Metabolite Pathway / Metabolic
Propagated by homology from SMP0002110

## Description
Sedoheptulose bisphospate bypass pathway demonstrates a series of reaction that form D-Erythrose 4-phosphate for pentose phosphate pathway and glycerone phosphate for glycolysis and pyruvate dehydrogenase pathway. D-Sedoheptulose 7-phosphate is obtained from pentose phosphate pathway, which later converted to sedoheptulose 1,7-bisphosphate via 6-phosphofructokinase-1. Fructose-bisphosphate aldolase class 2 catalyzes sedoheptulose 1,7-bisphosphate to form D-Erythrose 4-phosphate and pyruvate dehydrogenase.

## Compounds and other labels in the diagram
Adenosine diphosphate; Adenosine triphosphate; D-Erythrose 4-phosphate; D-Sedoheptulose 7-phosphate; Glycerone phosphate; Hydrogen Ion; Phosphate; Sedoheptulose 1,7-bisphosphate